# Pentose and glucuronate interconversions - Pseudosulfitobacter pseudonitzschiae
KEGG pathway spse00040
Organism: Pseudosulfitobacter pseudonitzschiae (Prokaryotes > Bacteria > Alphaproteobacteria > Pseudosulfitobacter)
Genes are placed on KEGG's reference pathway by orthology. The organism may not use every step.
Class: Metabolism > Carbohydrate metabolism

Reactions
* UDP-glucose <=> UDP-glucuronate. UDP-glucose + H2O + 2 NAD+ <=> UDP-glucuronate + 2 NADH + 2 H+ (R00286, EC 1.1.1.22). Catalysed by UDPglucose 6-dehydrogenase: rkpK (SULPSESMR1_03280).
* D-Xylulose <=> D-Xylulose 5-phosphate. ATP + D-Xylulose <=> ADP + D-Xylulose 5-phosphate (R01639, EC 2.7.1.17). Catalysed by xylulokinase: xylB (SULPSESMR1_00260).
* D-Glucose 1-phosphate => UDP-glucose. UTP + D-Glucose 1-phosphate <=> Diphosphate + UDP-glucose (R00289, EC 2.7.7.9). Catalysed by UTP--glucose-1-phosphate uridylyltransferase: gtaB (SULPSESMR1_03095).
* D-Fructuronate <=> D-Mannonate. D-Mannonate + NAD+ <=> D-Fructuronate + NADH + H+ (R02454, EC 1.1.1.57). Catalysed by fructuronate reductase: mtlK (SULPSESMR1_04898).
* D-Mannonate <=> 2-Dehydro-3-deoxy-D-gluconate. D-Mannonate <=> 2-Dehydro-3-deoxy-D-gluconate + H2O (R05606, EC 4.2.1.8). Catalysed by mannonate dehydratase: uxuA (SULPSESMR1_04899).
* 3-Dehydro-L-gulonate => 3-Dehydro-L-gulonate 6-phosphate. 3-Dehydro-L-gulonate + ATP <=> 3-Dehydro-L-gulonate 6-phosphate + ADP (R07127, EC 2.7.1.53). Catalysed by L-xylulokinase: lyx (SULPSESMR1_00750).
* L-Xylulose <=> L-Xylulose 5-phosphate. ATP + L-Xylulose <=> ADP + L-Xylulose 5-phosphate (R01901, EC 2.7.1.53). Catalysed by L-xylulokinase: lyx.
* D-Xylonate <=> 2-Dehydro-3-deoxy-D-xylonate. D-Xylonate <=> 2-Dehydro-3-deoxy-D-xylonate + H2O (R02429, EC 4.2.1.82). Catalysed by xylonate dehydratase: araC (SULPSESMR1_00565).
* 2,5-Dioxopentanoate => 2-Oxoglutarate. 2,5-Dioxopentanoate + NADP+ + H2O <=> 2-Oxoglutarate + NADPH + H+ (R00264, EC 1.2.1.26). Catalysed by 2,5-dioxopentanoate dehydrogenase: gabD (SULPSESMR1_03843).
* D-Xylose <=> D-Xylulose (R01432, EC 5.3.1.5). Catalysed by xylose isomerase: xylA (SULPSESMR1_01964).
* 2-Dehydro-3-deoxy-D-gluconate <=> (4S)-4,6-Dihydroxy-2,5-dioxohexanoate. 2-Dehydro-3-deoxy-D-gluconate + NAD+ <=> (4S)-4,6-Dihydroxy-2,5-dioxohexanoate + NADH + H+ (R01542, EC 1.1.1.127). Catalysed by 2-dehydro-3-deoxy-D-gluconate 5-dehydrogenase: kduD (SULPSESMR1_00555).
* D-Ribulose 5-phosphate <=> D-Xylulose 5-phosphate (R01529, EC 5.1.3.1). Catalysed by ribulose-phosphate 3-epimerase: rpe (SULPSESMR1_00258).
* D-Ribulose 1-phosphate <=> Glycerone phosphate + Glycolaldehyde (R12696, EC 4.1.2.17). Catalysed by L-fuculose-phosphate aldolase: fucA (SULPSESMR1_04460).
